Organism: Mus musculus (translated from human by orthology)
Modification: deubiquitination

Substrates and sites (the sources may list a subunit or partner of the modifying enzyme):
- Ubl4a: Lys48 [SIGNOR; PMID 24424410]

Enzyme: Usp13
Protein name: Ubiquitin carboxyl-terminal hydrolase 13